AGORA2 Streptococcus gordonii str Challis substr CH1: Fructose and mannose metabolism
Organism: Streptococcus gordonii str Challis substr CH1
12 reactions and 8 genes.

1. Fucokinase (FK), EC 2.7.1.52
   ATP + L-fucose -> ADP + L-Fucose 1-phosphate + H+  (cytosol)
   Genes: g.1638.peg.799
   MetaNetX MNXR99595

2. Hexokinase (D-Mannose:ATP) (HEX4), EC 2.7.1.1, 2.7.1.7
   ATP + D-Mannose -> ADP + H+ + D-Mannose 6-phosphate  (cytosol)
   Rhea 11031; KEGG R01326; MetaNetX MNXR95795

3. Mannose-6-Phosphate Isomerase (MAN6PI), EC 5.3.1.8
   D-Mannose 6-phosphate <-> D-Fructose 6-phosphate  (cytosol)
   Genes: g.1638.peg.412
   KEGG R01819; MetaNetX MNXR101382

4. D-Fructose-6-phosphate D-erythrose-4-phosphate-lyase (F6PE4PL), EC 4.1.2.22
   D-Fructose 6-phosphate + phosphate -> Acetyl phosphate + D-Erythrose 4-phosphate + H2O  (cytosol)
   Genes: g.1638.peg.1962
   MetaNetX MNXR84793

5. Mannose-1-Phosphate Guanylyltransferase (GDP) (MAN1PT2), EC 2.7.7.22
   GDP + H+ + D-Mannose 1-phosphate -> GDP-alpha-D-mannose(2-) + phosphate  (cytosol)
   Rhea 12908; KEGG R00883; MetaNetX MNXR101376

6. Phosphomannomutase, irreversible (PMANMi)
   D-Mannose 1-phosphate -> D-Mannose 6-phosphate  (cytosol)

7. Rhamnulose-1-phosphate aldolase (RMPA), EC 4.1.2.19
   L-Rhamnulose 1-phosphate <-> Dihydroxyacetone phosphate + (S)-lactaldehyde  (cytosol)
   Genes: g.1638.peg.1962
   MetaNetX MNXR84117

8. D-Fructose 1-Phosphate D-Glyceraldehyde-3-Phosphate-Lyase (FBA2), EC 4.1.2.13
   D-Fructose 1-phosphate <-> Dihydroxyacetone phosphate + D-Glyceraldehyde  (cytosol)
   Genes: g.1638.peg.107
   Rhea 30854; KEGG R02568; MetaNetX MNXR99460

9. Triokinase (TRIOK), EC 2.7.1.28
   ATP + D-Glyceraldehyde -> ADP + Glyceraldehyde 3-phosphate + H+  (cytosol)
   Genes: g.1638.peg.118
   KEGG R01059; MetaNetX MNXR104940

10. xylose isomerase (XYLI2), EC 5.3.1.5
   D-glucose <-> D-Fructose  (cytosol)
   Genes: g.1638.peg.936
   MetaNetX MNXR93649

11. Hexokinase (D-Fructose:ATP) (HEX7), EC 2.7.1.1, 2.7.1.4
   ATP + D-Fructose -> ADP + D-Fructose 6-phosphate + H+  (cytosol)
   Genes: g.1638.peg.585
   KEGG R00867; MetaNetX MNXR100614

12. Ketohexokinase (KHK), EC 2.7.1.3
   ATP + D-Fructose -> ADP + D-Fructose 1-phosphate + H+  (cytosol)
   Genes: g.1638.peg.969
   Rhea 18148; KEGG R00866; MetaNetX MNXR100936

Genes: g.1638.peg.1962, g.1638.peg.107, g.1638.peg.799, g.1638.peg.585, g.1638.peg.969, g.1638.peg.412, g.1638.peg.118, g.1638.peg.936